Degradation of flavonoids - Exiguobacterium profundum
KEGG pathway epf00946
Organism: Exiguobacterium profundum (Prokaryotes > Bacteria > Bacilli > Exiguobacterium)
The steps and any description are KEGG's general ones. This genome's genes are matched to them by orthology.
Class: Metabolism > Biosynthesis of other secondary metabolites

Flavonoids are polyphenolic compounds with the C6-C3-C6 skeleton structure. Natural flavonoids, including their O-glycoside and C-glycoside forms, are synthesized as plant secondary metabolites and thus ubiquitously found in foods of plant origin. Because of the potential health benefits of dietary flavonoids, there has been much interest in characterizing the involvement of gut microbiome and identifying key metabolites and their interactions. For example, equol metabolized from soy products is known to have estrogenic activity.

## Reactions
- Daidzin => Daidzein. Daidzin + H2O <=> Daidzein + beta-D-Glucose (R13051, EC 3.2.1.21). Catalysed by beta-glucosidase: OE059_14785; beta-glucosidase: OE059_12890.
- Genistin => Genistein. Genistin + H2O <=> Genistein + beta-D-Glucose (R13052, EC 3.2.1.21). Catalysed by beta-glucosidase: OE059_14785; beta-glucosidase: OE059_12890.
- Isoquercitrin => Quercetin. Isoquercitrin + H2O <=> Quercetin + beta-D-Glucose (R13065, EC 3.2.1.21). Catalysed by beta-glucosidase: OE059_14785; beta-glucosidase: OE059_12890.
- Naringenin 7-O-beta-D-glucoside => Naringenin. Naringenin 7-O-beta-D-glucoside + H2O <=> Naringenin + beta-D-Glucose (R13081, EC 3.2.1.21). Catalysed by beta-glucosidase: OE059_14785; beta-glucosidase: OE059_12890.
